# Porphyrin metabolism - Sulfurospirillum deleyianum
KEGG pathway sdl00860
Organism: Sulfurospirillum deleyianum (Prokaryotes > Bacteria > Campylobacterota > Sulfurospirillum)
Projected from a reference pathway through KEGG orthologs, so not all of it need apply to this organism.
Class: Metabolism > Metabolism of cofactors and vitamins

Porphyrins are a group of chemical compounds with the backbone ring structure consisting of four linked pyrrole units. Metal complexes of porphyrins, as well as those of corrinoids with the one-carbon shorter ring structure, play important biological roles. They include iron-containing heme, magnesium-containing chlorophyll, nickel-containing coenzyme F430 and cobalt-containing cobamide (such as vitamin B12 coenzyme) as shown in this map.

Heme biosynthesis, plants and bacteria, glutamate => heme (module M00121, complete in this genome):
(1) L-Glutamate => L-Glutamyl-tRNA(Glu). tRNA(Glu) + L-Glutamate + ATP <=> L-Glutamyl-tRNA(Glu) + Diphosphate + AMP (R05578, EC 6.1.1.17). Catalysed by glutamyl-tRNA synthetase: Sdel_0680, Sdel_2196.
(2) L-Glutamyl-tRNA(Glu) => (S)-4-Amino-5-oxopentanoate. L-Glutamyl-tRNA(Glu) + NADPH + H+ <=> (S)-4-Amino-5-oxopentanoate + tRNA(Glu) + NADP+ (R04109, EC 1.2.1.70). Catalysed by glutamyl-tRNA reductase: Sdel_1326.
(3) (S)-4-Amino-5-oxopentanoate => 5-Aminolevulinate. 5-Aminolevulinate <=> (S)-4-Amino-5-oxopentanoate (R02272, EC 5.4.3.8). Catalysed by glutamate-1-semialdehyde 2,1-aminomutase: Sdel_0847.
(4) 5-Aminolevulinate => Porphobilinogen. 2 5-Aminolevulinate <=> Porphobilinogen + 2 H2O (R00036, EC 4.2.1.24). Catalysed by porphobilinogen synthase: Sdel_0381.
(5) Porphobilinogen => Hydroxymethylbilane. 4 Porphobilinogen + H2O <=> Hydroxymethylbilane + 4 Ammonia (R00084, EC 2.5.1.61). Catalysed by hydroxymethylbilane synthase: Sdel_1322.
(6) Hydroxymethylbilane => Uroporphyrinogen III. Hydroxymethylbilane <=> Uroporphyrinogen III + H2O (R03165, EC 4.2.1.75). Catalysed by uroporphyrinogen-III synthase: Sdel_0596.
(7) Uroporphyrinogen III => Coproporphyrinogen III. Uroporphyrinogen III <=> Coproporphyrinogen III + 4 CO2 (R03197, EC 4.1.1.37). Catalysed by uroporphyrinogen decarboxylase: Sdel_0317.
(8) Coproporphyrinogen III => Protoporphyrinogen IX. Coproporphyrinogen III + 2 S-Adenosyl-L-methionine <=> Protoporphyrinogen IX + 2 CO2 + 2 L-Methionine + 2 5'-Deoxyadenosine (R06895, EC 1.3.98.3). Catalysed by oxygen-independent coproporphyrinogen III oxidase: Sdel_0384.
(9) Protoporphyrinogen IX => Protoporphyrin. Protoporphyrinogen IX + 3 Acceptor <=> Protoporphyrin + 3 Reduced acceptor (R12605, EC 1.3.99.-). Catalysed by protoporphyrinogen IX oxidase: Sdel_0115, Sdel_0628.
(10) Protoporphyrin => Heme. Protoporphyrin + Fe2+ <=> Heme + 2 H+ (R00310, EC 4.98.1.1). Catalysed by protoporphyrin/coproporphyrin ferrochelatase: Sdel_1670.

Further reactions:
* Coproporphyrin III => Fe-coproporphyrin III. Fe-coproporphyrin III + 2 H+ <=> Coproporphyrin III + Fe2+ (R11329, EC 4.99.1.9). Catalysed by protoporphyrin/coproporphyrin ferrochelatase: Sdel_1670.
* Uroporphyrinogen I => Coproporphyrinogen I. Uroporphyrinogen I <=> Coproporphyrinogen I + 4 CO2 (R04972, EC 4.1.1.37). Catalysed by uroporphyrinogen decarboxylase: Sdel_0317.
* Fe2+ => Fe3+. Oxygen + 4 Fe2+ + 4 H+ <=> 4 Fe3+ + 2 H2O (R00078, EC 1.16.3.1). Catalysed by bacterioferritin: Sdel_1229.

Compounds on the reference map, across all species:
L-Glutamate; Heme; Glycine; L-Threonine; Cobamide coenzyme; 5-Aminolevulinate; Bilirubin; Biliverdin; Cytochrome c; Cob(II)alamin; Siroheme; Cob(I)alamin; Porphobilinogen; Aquacob(III)alamin; Hydroxymethylbilane; Uroporphyrinogen III; Protoporphyrinogen IX; Hemoglobin; Chlorophyllide; Protoporphyrin; Precorrin 2; Uroporphyrin III; 4,5-Dioxopentanoate; Cyanocobalamin; Protochlorophyllide; L-Glutamyl-tRNA(Glu); Transferrin[Fe(II)]2; Dimethylbenzimidazole; Transferrin[Fe(III)]2; (R)-1-Aminopropan-2-ol; Coproporphyrinogen III; Aminoimidazole ribotide; Magnesium protoporphyrin; (S)-4-Amino-5-oxopentanoate; D-1-Aminopropan-2-ol O-phosphate; Magnesium protoporphyrin monomethyl ester; N1-(5-Phospho-alpha-D-ribosyl)-5,6-dimethylbenzimidazole; Chlorophyll a; Chlorophyll b; Uroporphyrinogen I; Uroporphyrin I; Coproporphyrinogen I; Coproporphyrin I; Coproporphyrin III; Precorrin 3A; Cobyrinate; Cobinamide; alpha-Ribazole; Coenzyme F430; Sirohydrochlorin; Apoferritin; Apotransferrin; Oxyhemoglobin; Myoglobin; Cytochrome a; Catalase; Peroxidase; (3Z)-Phycocyanobilin; Bilirubin beta-diglucuronide; L-Urobilinogen; I-Urobilinogen; D-Urobilinogen; L-Urobilin; Urobilin; D-Urobilin; Pheophytin a; Bacteriopheophytin; (3Z)-Phycoerythrobilin; (3Z)-Phytochromobilin; Precorrin 6Y; Precorrin 6X; Hydrogenobyrinate; Precorrin 3B; Precorrin 4; Precorrin 8X; Precorrin 5; Hydrogenobyrinate a,c diamide; Cob(II)yrinate a,c diamide; Cob(I)yrinate a,c diamide; Adenosyl cobyrinate a,c diamide; Adenosyl cobyrinate hexaamide; Adenosyl cobinamide; Adenosyl cobinamide phosphate; Adenosine-GDP-cobinamide; Bacteriochlorophyll a; Bacteriochlorophyll b; Cobalt-sirohydrochlorin; Cobalt-precorrin 4; Cobalt-precorrin 6; Cobalt-dihydro-precorrin 6; Cobalt-precorrin 8; 15,16-Dihydrobiliverdin; 13(1)-Hydroxy-magnesium-protoporphyrin IX 13-monomethyl ester; 13(1)-Oxo-magnesium-protoporphyrin IX 13-monomethyl ester; Divinylprotochlorophyllide; Divinyl chlorophyllide a; Divinylchlorophyll a; Zn-Bacteriochlorophyll a; L-Threonine O-3-phosphate; Fe2+; Fe3+; Heme A; Heme O; Cobalt-precorrin 5A; Cobalt-precorrin 5B; Cobalt-precorrin 7; 7(1)-Hydroxychlorophyllide a; Chlorophyllide b; Cobalt-factor III; Pheophorbide a; Red chlorophyll catabolite; Pyropheophorbide a; Primary fluorescent chlorophyll catabolite; 7(1)-Hydroxychlorophyll a; 3-Vinylbacteriochlorophyllide a; 3-Hydroxyethylbacteriochlorophyllide a; 3-Hydroxyethylchlorophyllide a; Bacteriochlorophyllide a; Bacteriochlorophyllide b; 8-Ethyl-12-methyl-3-vinylbacteriochlorophyllide d; Bacteriochlorophyllide d; Bacteriochlorophyllide c; Bacteriochlorophyll d; Bacteriochlorophyll c; Ferritin; 5-Oxo-delta-bilirubin; Geranylgeranyl bacteriochlorophyllide a; Fe-coproporphyrin III; 8,12-Diethyl-3-vinylbacteriochlorophyllide d; 12-Ethyl-8-propyl-3-vinylbacteriochlorophyllide d; 12-Ethyl-8-isobutyl-3-vinylbacteriochlorophyllide d; 8-Ethyl-12-methylbacteriochlorophyllide d; 8,12-Diethylbacteriochlorophyllide d; 12-Ethyl-8-propylbacteriochlorophyllide d; 12-Ethyl-8-isobutylbacteriochlorophyllide d; Geranylgeranyl bacteriochlorophyllide b; Nickel-sirohydrochlorin; Nickel-sirohydrochlorin a,c-diamide; 15,17(3)-Seco-F430-17(3)-acid; Bacteriochlorophyllide e; Biliverdin-IX-delta; Biliverdin-IX-beta; 5-Hydroxybenzimidazole; 12,18-Didecarboxysiroheme; Dihydro-heme d1; Heme d1; 5-Methoxybenzimidazole; 5-Methoxy-6-methylbenzimidazole

Modules complete in this genome:
* Heme biosynthesis, plants and bacteria, glutamate => heme (M00121)

Related pathways:
* Purine metabolism; Alanine, aspartate and glutamate metabolism; Glycine, serine and threonine metabolism; Riboflavin metabolism
